Organism: Mycolicibacterium austroafricanum. Proteins placed by automatic annotation (unreviewed entries).

Sub-pathway: pyridoxal 5'-phosphate from pyridoxine 5'-phosphate
Step 1 of 1: pyridoxal 5'-phosphate synthase (EC 1.4.3.5). Genes: pdxH (AELLOGFF_03798, A0A5S9QCE9)
  pyridoxine 5'-phosphate + O2 = pyridoxal 5'-phosphate + H2O2 [RHEA:15149]
  pyridoxamine 5'-phosphate + O2 + H2O = pyridoxal 5'-phosphate + H2O2 + NH4(+) [RHEA:15817]

Pathway: pyridoxal 5'-phosphate salvage (cofactor metabolism) in Mycolicibacterium austroafricanum.
